Lycopene biosynthesis in Vanilla planifolia

Class: Carotenoid biosynthesis. Proteins placed by automatic annotation (unreviewed entries).

Member: 15-cis-phytoene desaturase (EC 1.3.5.5). Genes: HPP92_016649 (A0A835QHY4)
  2 a plastoquinone + 15-cis-phytoene = 9,9',15-tri-cis-zeta-carotene + 2 a plastoquinol [RHEA:30287]
Member: 9,9'-di-cis-zeta-carotene desaturase (EC 1.3.5.6). Genes: HPP92_015926 (A0A835USH3)
  9,9'-di-cis-zeta-carotene + 2 a quinone = 7,7',9,9'-tetra-cis-lycopene + 2 a quinol [RHEA:30955]
Other members. Genes: HPP92_002245 (A0A835RT26)
